DNA replication
Equus caballus pathway, WikiPathways WP466
This pathway was inferred from Homo sapiens pathway WP466.gpml (WP466_r141138) with a 95.0% conversion rate.
Classified as: DNA replication pathway

Studies in the past decade have suggested that the basic mechanism of DNA replication initiation is conserved in all kingdoms of life. Initiation in unicellular eukaryotes, in particular Saccharomyces cerevisiae (budding yeast), is well understood, and has served as a model for studies of DNA replication initiation in multicellular eukaryotes, including humans. In general terms, the first step of initiation is the binding of the replication initiator to the origin of replication. The replicative helicase is then assembled onto the origin, usually by a helicase assembly factor. Either shortly before or shortly after helicase assembly, some local unwinding of the origin of replication occurs in a region rich in adenine and thymine bases (often termed a DNA unwinding element, DUE). The unwound region provides the substrate for primer synthesis and initiation of DNA replication. The best-defined eukaryotic origins are those of S. cerevisiae, which have well-conserved sequence elements for initiator binding, DNA unwinding and binding of accessory proteins. In multicellular eukaryotes, unlike S. cerevisiae, these loci appear not to be defined by the presence of a DNA sequence motif. Indeed, choice of replication origins in a multicellular eukaryote may vary with developmental stage and tissue type. In cell-free models of metazoan DNA replication, such as the one provided by Xenopus egg extracts, there are only limited DNA sequence specificity requirements for replication initiation.


Source description: http://www.reactome.org/content/detail/69306. Proteins on this pathway have targeted assays available via the CPTAC Assay Portal

Steps of the pathway:
- Cdc6; Orc complex leads to Cdc6; Orc complex; Cdt1 (promoted by (GMNN, CDT1), Geminin (UBC, UBA52))
- Cdc6; Orc complex; Cdt1 leads to Mcm5; Mcm6; Mcm3; Cdt1; Orc complex; Mcm2; Mcm10; Mcm7; Cdc6; Mcm4 (promoted by (MCM5, MCM6, MCM2, MCM7, MCM4, MCM3))
- Mcm5; Mcm6; Mcm3; Cdt1; Orc complex; Mcm2; Mcm10; Mcm7; Cdc6; Mcm4 leads to Mcm4; Mcm3; Mcm2; Orc complex; Mcm10; Cdt1; Mcm5; Cdc6; Mcm7; Mcm6 (promoted by MCM10)
- ORC3 leads to Orc3; Orc2 (promoted by ORC2)
- Orc3; Orc2 leads to Orc3; Orc5; Orc2 (promoted by ORC5)
- Pre-replicative complex leads to Phosphorylation of Mcm 2-7 complex + Cdt1 (promoted by (CDC7, DBF4, CDK2))
- Phosphorylation of Mcm 2-7 complex leads to DNA polymerase alpha: primase: origin complex (promoted by Primase (PRIM1, PRIM2), CDC45, (POLE2, POLE), DNA Polymerase A (POLA2, POLA1), (RPA1, RPA4, RPA2, RPA3))
- DNA polymerase alpha: primase: origin complex + (UTP, CTP, ATP, GTP) leads to RNA Primer
- RNA Primer + (dGTP, dATP, dCTP, dUTP) leads to RNA primer-DNA primer
- Phosphorylated Cdc6 leads to Ubiquitinated Cdc6 (promoted by Ubiquitin)
- Ubiquitinated Cdc6 leads to Degraded by proteasome in cytosol
- Pre-replicative complex + ATP leads to Mcm 4,6,7 trimer forms and associates with the replication fork + ADP + Phosphorylated Cdc6 + Phosphorylated Orc1
- Phosphorylated Orc1 leads to Ubiquitinated Orc1 (promoted by Ubiquitin)
- Ubiquitinated Orc1 leads to Degraded by proteasome in cytosol
- RNA primer-DNA primer leads to RFC Heteropentamer: RNA primer-DNA primer + p58; p49; p70; p180 (promoted by (RFC1, RFC4, RFC5, RFC3, RFC2))
- RFC Heteropentamer: RNA primer-DNA primer + ATP leads to RFC Heteropentamer: RNA primer-DNA primer PCNA homotrimer (promoted by PCNA)
- RFC Heteropentamer: RNA primer-DNA primer PCNA homotrimer leads to RNA primer-DNA primer: origin duplex:PCNA + RFC36; RFC38; RFC140; RFC40; RFC37

Gene products (42): ORC5, RFC1, POLD2, RFC4, RPA1, PCNA, ORC6, MCM5, CDC45, CDC7, GMNN, UBC, POLD4, MCM6, CDT1, RFC5, RPA4, DBF4, RPA2, POLD1, MCM2, CDK2, RPA3, PRIM1, PRIM2, ORC2, RFC3, MCM10, POLD3, POLA2, ORC4, MCM7, MCM4, POLE2, UBA52, CDC6, ORC3, POLE, ORC1, RFC2, MCM3, POLA1

Small molecules: ADP (CAS 58-64-0), UTP (CHEBI:15713), dGTP (CAS 2564-35-4), CTP (CAS 65-47-4), ATP (CAS 1927-31-7), dATP (CAS 1927-31-7), GTP (CAS 2564-35-4), dCTP (CAS 2056-98-6), dUTP (CHEBI:17625)

Diagram labels: 1. Assembly of the pre-replicative complex; Origin; Cdt1; 2. Activation of the pre-replicative complex; 3. DNA replication initiation; 4. Switching of origins to post-replicative state; 5. Leading/lagging strand synthesis
References:
- Bell SP et al. (2002) DNA replication in eukaryotic cells. Annu Rev Biochem. PMID 12045100
- Cimbora DM et al. (2001) The control of mammalian DNA replication: a brief history of space and timing. Cell. PMID 11257218